Pathway: Amino sugar and nucleotide sugar metabolism - Pseudomonas fuscovaginae
KEGG pathway pfuv00520
Organism: Pseudomonas fuscovaginae (Prokaryotes > Bacteria > other Gammaproteobacteria > Pseudomonas)
Derived from the reference map by orthology, which does not show that the pathway is active here.
Only part of this genome's gene assignments is listed here.
Class: Metabolism > Glycan biosynthesis and metabolism

[UDP-MurNAc biosynthesis, Fru-6P => UDP-MurNAc (module M00995, complete in this genome)]
Step 1: D-Fructose 6-phosphate => D-Glucosamine 6-phosphate. Reaction R00768.
Step 2: D-Glucosamine 6-phosphate <=> alpha-D-Glucosamine 1-phosphate. alpha-D-Glucosamine 1-phosphate <=> D-Glucosamine 6-phosphate (R02060, EC 5.4.2.10). Catalysed by phosphoglucosamine mutase: glmM (NLK61_17490).
Step 3: alpha-D-Glucosamine 1-phosphate => N-Acetyl-alpha-D-glucosamine 1-phosphate. Acetyl-CoA + alpha-D-Glucosamine 1-phosphate <=> CoA + N-Acetyl-alpha-D-glucosamine 1-phosphate (R05332, EC 2.3.1.157). Catalysed by bifunctional UDP-N-acetylglucosamine pyrophosphorylase / glucosamine-1-phosphate N-acetyltransferase: glmU (NLK61_13365).
Step 4: N-Acetyl-alpha-D-glucosamine 1-phosphate => UDP-N-acetyl-alpha-D-glucosamine. UTP + N-Acetyl-alpha-D-glucosamine 1-phosphate <=> Diphosphate + UDP-N-acetyl-alpha-D-glucosamine (R00416, EC 2.7.7.23). Catalysed by bifunctional UDP-N-acetylglucosamine pyrophosphorylase / glucosamine-1-phosphate N-acetyltransferase: glmU.
Step 5: UDP-N-acetyl-alpha-D-glucosamine => UDP-N-acetyl-3-(1-carboxyvinyl)-D-glucosamine. Phosphoenolpyruvate + UDP-N-acetyl-alpha-D-glucosamine <=> UDP-N-acetyl-3-(1-carboxyvinyl)-D-glucosamine + Orthophosphate (R00660, EC 2.5.1.7). Catalysed by UDP-N-acetylglucosamine 1-carboxyvinyltransferase: murA (NLK61_18320).
Step 6: UDP-N-acetyl-3-(1-carboxyvinyl)-D-glucosamine => UDP-N-acetylmuramate. UDP-N-acetylmuramate + NAD+ <=> UDP-N-acetyl-3-(1-carboxyvinyl)-D-glucosamine + NADH + H+ (R03191, EC 1.3.1.98). Catalysed by UDP-N-acetylmuramate dehydrogenase: murB (NLK61_05265). Alternatively: UDP-N-acetylmuramate + NADP+ <=> UDP-N-acetyl-3-(1-carboxyvinyl)-D-glucosamine + NADPH + H+ (R03192, EC 1.3.1.98). Catalysed by UDP-N-acetylmuramate dehydrogenase: murB.

[UDP-Glc biosynthesis, Glc => UDP-Glc (module M00549, complete in this genome)]
Step 1: alpha-D-Glucose => alpha-D-Glucose 6-phosphate. ATP + alpha-D-Glucose <=> ADP + alpha-D-Glucose 6-phosphate (R01786, EC 2.7.1.2). Catalysed by glucokinase: NLK61_19700.
Step 2: alpha-D-Glucose 6-phosphate <=> D-Glucose 1-phosphate. D-Glucose 1-phosphate <=> alpha-D-Glucose 6-phosphate (R00959, EC 5.4.2.2). Catalysed by phosphoglucomutase: pgm (NLK61_26720); phosphomannomutase / phosphoglucomutase: algC (NLK61_14105).
Step 3: D-Glucose 1-phosphate <=> UDP-glucose. UTP + D-Glucose 1-phosphate <=> Diphosphate + UDP-glucose (R00289, EC 2.7.7.9). Catalysed by UTP--glucose-1-phosphate uridylyltransferase: galU (NLK61_00415).

[GDP-Man biosynthesis, Fru-6P => GDP-Man (module M01000, complete in this genome)]
Step 1: D-Fructose 6-phosphate <=> D-Mannose 6-phosphate. Reaction R00772.
Step 2: D-Mannose 6-phosphate <=> D-Mannose 1-phosphate (R01818, EC 5.4.2.8). Catalysed by phosphomannomutase / phosphoglucomutase: algC.
Step 3: D-Mannose 1-phosphate <=> GDP-mannose. GTP + D-Mannose 1-phosphate <=> Diphosphate + GDP-mannose (R00885, EC 2.7.7.13). Catalysed by mannose-1-phosphate guanylyltransferase: NLK61_08940.

[Further reactions]
- N-Acetylmuramic acid 6-phosphate => N-Acetylmuramate. N-Acetylmuramic acid 6-phosphate + H2O <=> N-Acetylmuramate + Orthophosphate (R11785, EC 3.1.3.105). Catalysed by N-acetyl-D-muramate 6-phosphate phosphatase: mupP (NLK61_22465).
- UDP-N-acetyl-alpha-D-glucosamine <=> UDP-N-acetyl-D-mannosamine (R00420, EC 5.1.3.14). Catalysed by UDP-N-acetylglucosamine 2-epimerase (non-hydrolysing): wecB (NLK61_21030).
- Chitobiose => N-Acetyl-D-glucosamine. Chitobiose + H2O <=> 2 N-Acetyl-D-glucosamine (R00022, EC 3.2.1.52). Catalysed by beta-N-acetylhexosaminidase: nagZ (NLK61_22885).
- alpha-D-Glucose 6-phosphate <=> beta-D-Fructose 6-phosphate (R02740, EC 5.3.1.9). Catalysed by glucose-6-phosphate isomerase: pgi (NLK61_17570).
- alpha-D-Glucose 6-phosphate <=> D-Fructose 6-phosphate (R13199, EC 5.3.1.9). Catalysed by glucose-6-phosphate isomerase: pgi.
- D-Glucose 1-phosphate <=> CDP-glucose. CTP + D-Glucose 1-phosphate <=> Diphosphate + CDP-glucose (R00956, EC 2.7.7.33). Catalysed by glucose-1-phosphate cytidylyltransferase: rfbF (NLK61_21785).
- D-Glucose 1-phosphate => dTDP-glucose. dTTP + D-Glucose 1-phosphate <=> Diphosphate + dTDP-glucose (R02328, EC 2.7.7.24). Catalysed by glucose-1-phosphate thymidylyltransferase: rfbA (NLK61_11940).

[Modules complete in this genome]
- UDP-Glc biosynthesis, Glc => UDP-Glc (M00549)
- UDP-GlcNAc biosynthesis, prokaryotes, Fru-6P => UDP-GlcNAc (M00909)
- UDP-MurNAc biosynthesis, Fru-6P => UDP-MurNAc (M00995)
- UDP-MurNAc biosynthesis, anhMurNAc => UDP-MurNAc (M00996)
- GDP-Man biosynthesis, Fru-6P => GDP-Man (M01000)
